A KEGG organism pathway
Organism: Aquarana catesbeiana (American bullfrog) (Eukaryotes > Animals > Amphibians > Anura)
Derived from the reference map by orthology, which does not show that the pathway is active here.

Reaction sequence 1
(1) D-Galactose <=> alpha-D-Galactose (R10619, EC 5.1.3.3). Catalysed by aldose 1-epimerase: GALM (141140464).
(2) alpha-D-Galactose => alpha-D-Galactose 1-phosphate. ATP + alpha-D-Galactose <=> ADP + alpha-D-Galactose 1-phosphate (R01092, EC 2.7.1.6). Catalysed by galactokinase: GALK1 (141114453).
(3) alpha-D-Galactose 1-phosphate + UDP-glucose <=> UDP-alpha-D-galactose + D-Glucose 1-phosphate. UDP-glucose + alpha-D-Galactose 1-phosphate <=> D-Glucose 1-phosphate + UDP-alpha-D-galactose (R00955, EC 2.7.7.12). Catalysed by UDPglucose--hexose-1-phosphate uridylyltransferase: GALT (141121898).
(4) UDP-alpha-D-galactose <=> UDP-glucose. UDP-glucose <=> UDP-alpha-D-galactose (R00291, EC 5.1.3.2). Catalysed by UDP-glucose 4-epimerase: GALE (141128184).

Further reactions
- D-Galactose <=> Galactitol. D-Galactose + NADH + H+ <=> Galactitol + NAD+ (R01093, EC 1.1.1.21). Catalysed by aldehyde reductase: 141107864.
- D-Galactose <=> Galactitol. D-Galactose + NADPH + H+ <=> Galactitol + NADP+ (R01095, EC 1.1.1.21). Catalysed by aldehyde reductase: 141107864.
- UDP-alpha-D-galactose => Lactose. UDP-alpha-D-galactose + D-Glucose <=> UDP + Lactose (R00503, EC 2.4.1.22). Catalysed by beta-1,4-galactosyltransferase 1: B4GALT1 (141107782), 141108078, 141108094, 141108133, 141108677; beta-1,4-galactosyltransferase 2: B4GALT2 (141103906).
- Lactose => alpha-D-Glucose + D-Galactose. Lactose + H2O <=> alpha-D-Glucose + D-Galactose (R01678, EC 3.2.1.23). Catalysed by beta-galactosidase: GLB1 (141144701).
- alpha-D-Glucose <=> alpha-D-Glucose 6-phosphate. ATP + alpha-D-Glucose <=> ADP + alpha-D-Glucose 6-phosphate (R01786, EC 2.7.1.1, 2.7.1.2). Catalysed by hexokinase: 141106072; glucokinase: GCK (141133067).
- alpha-D-Glucose 6-phosphate <=> alpha-D-Glucose. alpha-D-Glucose 6-phosphate + H2O <=> alpha-D-Glucose + Orthophosphate (R01788, EC 3.1.3.9). Catalysed by glucose-6-phosphatase: G6PC3 (141114215), G6PC1 (141114433).
- alpha-D-Galactosyl-(1->3)-1D-myo-inositol <=> D-Galactose + myo-Inositol. alpha-D-Galactosyl-(1->3)-1D-myo-inositol + H2O <=> myo-Inositol + D-Galactose (R01194, EC 3.2.1.22). Catalysed by alpha-galactosidase: 141108750.
- Raffinose => Sucrose. Raffinose + H2O <=> D-Galactose + Sucrose (R01103, EC 3.2.1.22). Catalysed by alpha-galactosidase: 141108750.
- Sucrose => D-Glucose + D-Fructose. Sucrose + H2O <=> D-Fructose + D-Glucose (R00801, EC 3.2.1.20). Catalysed by maltase-glucoamylase: SI (141139731); lysosomal alpha-glucosidase: 141114481, GAA (141114495); neutral alpha-glucosidase C: GANC (141116979).
- Melibiose => D-Galactose + D-Glucose. Melibiose + H2O <=> D-Galactose + D-Glucose (R01101, EC 3.2.1.22). Catalysed by alpha-galactosidase: 141108750.
- Stachyose => D-Galactose + Raffinose. Stachyose + H2O <=> Raffinose + D-Galactose (R03634, EC 3.2.1.22). Catalysed by alpha-galactosidase: 141108750.
- D-Gal alpha 1->6D-Gal alpha 1->6D-Glucose => Melibiose + D-Galactose. D-Gal alpha 1->6D-Gal alpha 1->6D-Glucose + H2O <=> D-Galactose + Melibiose (R05549, EC 3.2.1.22). Catalysed by alpha-galactosidase: 141108750.
- D-Glucose 1-phosphate <=> UDP-glucose. UTP + D-Glucose 1-phosphate <=> Diphosphate + UDP-glucose (R00289, EC 2.7.7.9). Catalysed by UTP--glucose-1-phosphate uridylyltransferase: UGP2 (141140731).
- D-Glucose 1-phosphate <=> alpha-D-Glucose 6-phosphate (R00959, EC 5.4.2.2). Catalysed by phosphoglucomutase: PGM1 (141103816); phosphoglucomutase / phosphopentomutase: PGM2 (141116535).
- 3-beta-D-Galactosyl-sn-glycerol <=> Glycerol + D-Galactose. 3-beta-D-Galactosyl-sn-glycerol + H2O <=> D-Galactose + Glycerol (R01104, EC 3.2.1.22). Catalysed by alpha-galactosidase: 141108750.
- Epimelibiose <=> D-Mannose + D-Galactose. Epimelibiose + H2O <=> D-Mannose + D-Galactose (R01329, EC 3.2.1.22). Catalysed by alpha-galactosidase: 141108750.
- Melibiitol <=> D-Sorbitol + D-Galactose. Melibiitol + H2O <=> D-Sorbitol + D-Galactose (R02926, EC 3.2.1.22). Catalysed by alpha-galactosidase: 141108750.

This pathway is Galactose metabolism - Aquarana catesbeiana (American bullfrog).
KEGG pathway acat00052
Class: Metabolism > Carbohydrate metabolism

Modules complete in this genome
- Galactose degradation, Leloir pathway, galactose => alpha-D-glucose-1P (M00632)
- UDP-Gal biosynthesis, Gal => UDP-Gal (M00554)
